amino acid metabolism > synthesis > aromatic aa > tyrosine > arogenate dehydrogenase \& prephenate dehydrogenase
Eucalyptus grandis, MapMan bin assignment (MapMan 3, Phytozome 201)

Identifier: 13.1.6.4.1
Parent bin: amino acid metabolism > synthesis > aromatic aa > tyrosine

Genes assigned to this bin (2):
- XM_030630828.1
- XM_030635972.1
